CDP-diacylglycerol biosynthesis in Fusarium proliferatum ET1

Class: Phospholipid metabolism. Proteins placed by automatic annotation (unreviewed entries).

Sub-pathway: CDP-diacylglycerol from sn-glycerol 3-phosphate
Step 3 of 3: phosphatidate cytidylyltransferase (EC 2.7.7.41). Genes: FPRO_13143 (A0A1L7W512)
  a 1,2-diacyl-sn-glycero-3-phosphate + CTP + H(+) = a CDP-1,2-diacyl-sn-glycerol + diphosphate [RHEA:16229]

Not placed at a step:
Other members. Genes: FPRO_10464 (A0A1L7VLV8)
